UBOX5: predicted functional interactions
Reactome functional interaction network. Organism: Homo sapiens.

- UBOX5 has a predicted functional interaction (classifier score) with NEDD4 (0.91), UBE2D4 (0.93), UBE2H (0.93), UBE2L3 (0.93), VCP (0.91).